Polyketide sugar unit biosynthesis in Schistosoma mansoni
Subsystem of Path2Models BMID000000140991, a genome-scale metabolic model of Schistosoma mansoni. It holds 1 reaction and 1 gene.
The model assigns no subsystems; reactions are grouped by the KEGG pathway of their KEGG reaction, so a group may be only a fragment of its pathway. Arrows are two-way because the pipeline did not curate directions.

1. dTDPglucose 4,6-hydro-lyase (MNXR5009_i), EC 4.2.1.46
   H2O + dTDP-4-dehydro-6-deoxy-alpha-D-glucose ⇌ dTDP-alpha-D-glucose  (intracellular)
   Genes: MetaCyc_SMP_135100_MONOMER